# Cysteine and methionine metabolism - Sporosarcina ureilytica
KEGG pathway surl00270
Organism: Sporosarcina ureilytica (Prokaryotes > Bacteria > Bacilli > Sporosarcina)
Projected from a reference pathway through KEGG orthologs, so not all of it need apply to this organism.
Class: Metabolism > Amino acid metabolism

Cysteine biosynthesis, serine => cysteine (module M00021, complete in this genome)
(1) L-Serine <=> O-Acetyl-L-serine. L-Serine + Acetyl-CoA <=> O-Acetyl-L-serine + CoA (R00586, EC 2.3.1.30). Catalysed by serine O-acetyltransferase: BI350_01995.
(2) O-Acetyl-L-serine + Hydrogen sulfide => L-Cysteine. O-Acetyl-L-serine + Hydrogen sulfide <=> L-Cysteine + Acetate (R00897, EC 2.5.1.47). Catalysed by cysteine synthase: BI350_00750, BI350_08310.

Methionine biosynthesis, aspartate => homoserine => methionine (module M00017, partly present)
(1) L-Aspartate => 4-Phospho-L-aspartate. ATP + L-Aspartate <=> ADP + 4-Phospho-L-aspartate (R00480, EC 2.7.2.4). Catalysed by aspartate kinase: BI350_01055, BI350_06940, BI350_13055.
(2) 4-Phospho-L-aspartate => L-Aspartate 4-semialdehyde. L-Aspartate 4-semialdehyde + Orthophosphate + NADP+ <=> 4-Phospho-L-aspartate + NADPH + H+ (R02291, EC 1.2.1.11). Catalysed by aspartate-semialdehyde dehydrogenase: BI350_12225.
(3) L-Aspartate 4-semialdehyde <=> L-Homoserine. L-Homoserine + NAD+ <=> L-Aspartate 4-semialdehyde + NADH + H+ (R01773, EC 1.1.1.3). Catalysed by homoserine dehydrogenase: BI350_00205, BI350_01050. Alternatively: L-Homoserine + NADP+ <=> L-Aspartate 4-semialdehyde + NADPH + H+ (R01775, EC 1.1.1.3). Catalysed by homoserine dehydrogenase: BI350_00205, BI350_01050.
(4) L-Homoserine <=> O-Succinyl-L-homoserine. Succinyl-CoA + L-Homoserine <=> CoA + O-Succinyl-L-homoserine (R01777, EC 2.3.1.46). Catalysed by homoserine O-acetyltransferase/O-succinyltransferase: BI350_00210; homoserine O-succinyltransferase/O-acetyltransferase: BI350_05755.
(5) O-Succinyl-L-homoserine => L-Cystathionine. O-Succinyl-L-homoserine + L-Cysteine <=> L-Cystathionine + Succinate (R03260, EC 2.5.1.48). Catalysed by cystathionine gamma-synthase: BI350_03460.
(6) From the product of step 3: L-Homoserine => O-Phospho-L-homoserine. ATP + L-Homoserine <=> ADP + O-Phospho-L-homoserine (R01771, EC 2.7.1.39). Catalysed by homoserine kinase: BI350_01040.
(7) O-Phospho-L-homoserine => L-Cystathionine. Reaction R13363. No gene is listed for this step.
(8) L-Cystathionine => L-Homocysteine. L-Cystathionine + H2O <=> L-Homocysteine + Ammonia + Pyruvate (R01286, EC 4.4.1.13). Catalysed by cysteine-S-conjugate beta-lyase: BI350_05090.
(9) L-Homocysteine => L-Methionine. Reaction R00946 or R04405. No gene is listed for this step.

Cysteine biosynthesis, methionine => cysteine (module M00609, partly present)
(1) L-Methionine => S-Adenosyl-L-methionine. Orthophosphate + Diphosphate + S-Adenosyl-L-methionine <=> ATP + L-Methionine + H2O (R00177, EC 2.5.1.6). Catalysed by S-adenosylmethionine synthetase: BI350_05380.
(2) S-Adenosyl-L-methionine => S-Adenosyl-L-homocysteine. Reaction R10404. No gene is listed for this step.
(3) S-Adenosyl-L-homocysteine => S-Ribosyl-L-homocysteine. S-Adenosyl-L-homocysteine + H2O <=> S-Ribosyl-L-homocysteine + Adenine (R00194, EC 3.2.2.9). Catalysed by adenosylhomocysteine nucleosidase: BI350_00525, BI350_10535.
(4) S-Ribosyl-L-homocysteine => L-Homocysteine. S-Ribosyl-L-homocysteine <=> (S)-4,5-Dihydroxypentane-2,3-dione + L-Homocysteine (R01291, EC 4.4.1.21). Catalysed by S-ribosylhomocysteine lyase: BI350_14700.
(5) L-Homocysteine => L-Cystathionine. Reaction R10305. No gene is listed for this step.
(6) L-Cystathionine <=> L-Cysteine. Reaction R01001. No gene is listed for this step.

Further reactions
  5'-Methylthioadenosine => 5-Methylthio-D-ribose. 5'-Methylthioadenosine + H2O <=> Adenine + 5-Methylthio-D-ribose (R01401, EC 3.2.2.9). Catalysed by adenosylhomocysteine nucleosidase: BI350_00525, BI350_10535.
  5'-Methylthioadenosine => S-Methyl-5-thio-D-ribose 1-phosphate. 5'-Methylthioadenosine + Orthophosphate <=> Adenine + S-Methyl-5-thio-D-ribose 1-phosphate (R01402, EC 2.4.2.28). Catalysed by purine-nucleoside/S-methyl-5'-thioadenosine phosphorylase / adenosine deaminase: BI350_01405.
  L-Methionine => Methanethiol. L-Methionine + H2O <=> Methanethiol + Ammonia + 2-Oxobutanoate (R00654, EC 4.4.1.11). Catalysed by methionine-gamma-lyase: BI350_06420, BI350_14570.
  Methanethiol => L-Methionine. O-Acetyl-L-homoserine + Methanethiol <=> L-Methionine + Acetate (R00651, EC 2.5.1.49). Catalysed by O-acetylhomoserine (thiol)-lyase: BI350_00215.
  L-Homoserine => O-Acetyl-L-homoserine. Acetyl-CoA + L-Homoserine <=> CoA + O-Acetyl-L-homoserine (R01776, EC 2.3.1.31). Catalysed by homoserine O-acetyltransferase/O-succinyltransferase: BI350_00210; homoserine O-succinyltransferase/O-acetyltransferase: BI350_05755.
  O-Acetyl-L-homoserine => L-Homocysteine. O-Acetyl-L-homoserine + Hydrogen sulfide <=> L-Homocysteine + Acetate (R01287, EC 2.5.1.49). Catalysed by O-acetylhomoserine (thiol)-lyase: BI350_00215.
  O-Acetyl-L-homoserine => L-Homocysteine. O-Acetyl-L-homoserine + Thiosulfate + Thioredoxin + H+ <=> L-Homocysteine + Sulfite + Thioredoxin disulfide + Acetate (R02026). Catalysed by cystathionine gamma-synthase: BI350_03460; O-acetylhomoserine (thiol)-lyase: BI350_00215.
  O-Acetyl-L-homoserine => L-Cystathionine. O-Acetyl-L-homoserine + L-Cysteine <=> L-Cystathionine + Acetate (R03217, EC 2.5.1.48). Catalysed by cystathionine gamma-synthase: BI350_03460.
  O-Succinyl-L-homoserine => 2-Oxobutanoate. O-Succinyl-L-homoserine + H2O <=> 2-Oxobutanoate + Succinate + Ammonia (R00999, EC 2.5.1.48). Catalysed by cystathionine gamma-synthase: BI350_03460.
  2-Oxobutanoate <=> (S)-2-Aminobutanoate. (S)-2-Aminobutanoate + 2-Oxoglutarate <=> 2-Oxobutanoate + L-Glutamate (R10991, EC 2.6.1.42). Catalysed by branched-chain amino acid aminotransferase: BI350_11585.
  O-Succinyl-L-homoserine => L-Homocysteine. O-Succinyl-L-homoserine + Hydrogen sulfide <=> L-Homocysteine + Succinate (R01288, EC 2.5.1.48). Catalysed by cystathionine gamma-synthase: BI350_03460.
  L-Cysteine <=> Pyruvate. L-Cysteine + H2O <=> Hydrogen sulfide + Pyruvate + Ammonia (R00782, EC 4.4.1.13). Catalysed by cysteine-S-conjugate beta-lyase: BI350_05090.
  3-Sulfino-L-alanine => 3-Sulfinylpyruvate. 3-Sulfino-L-alanine + 2-Oxoglutarate <=> 3-Sulfinylpyruvate + L-Glutamate (R02619, EC 2.6.1.1). Catalysed by aspartate aminotransferase: BI350_11190.
  Mercaptopyruvate => Pyruvate. Mercaptopyruvate + Thioredoxin <=> Hydrogen sulfide + Pyruvate + Thioredoxin disulfide (R03105, EC 2.8.1.2). Catalysed by thiosulfate/3-mercaptopyruvate sulfurtransferase: BI350_10725.
  L-Cysteine <=> Mercaptopyruvate. L-Cysteine + 2-Oxoglutarate <=> Mercaptopyruvate + Glutamate (R00896, EC 2.6.1.1). Catalysed by aspartate aminotransferase: BI350_11190.
  L-Cysteate <=> 3-Sulfopyruvate. L-Cysteate + 2-Oxoglutarate <=> 3-Sulfopyruvate + L-Glutamate (R02433, EC 2.6.1.1). Catalysed by aspartate aminotransferase: BI350_11190.
  L-Cystine => Thiocysteine. L-Cystine + H2O <=> Pyruvate + Ammonia + Thiocysteine (R02408, EC 4.4.1.13). Catalysed by cysteine-S-conjugate beta-lyase: BI350_05090.
  L-Serine => Dehydroalanine. L-Serine <=> Dehydroalanine + H2O (R00590, EC 4.3.1.17). Catalysed by L-serine dehydratase: BI350_12675, BI350_12680.
  O-Phospho-L-serine <=> 3-Phosphonooxypyruvate. O-Phospho-L-serine + 2-Oxoglutarate <=> 3-Phosphonooxypyruvate + L-Glutamate (R04173, EC 2.6.1.52). Catalysed by phosphoserine aminotransferase: BI350_00475.
  3-Phosphonooxypyruvate <=> 3-Phospho-D-glycerate. 3-Phospho-D-glycerate + NAD+ <=> 3-Phosphonooxypyruvate + NADH + H+ (R01513, EC 1.1.1.95). Catalysed by D-3-phosphoglycerate dehydrogenase / 2-oxoglutarate reductase: BI350_00470, BI350_05800.
  O-Phospho-L-serine => L-Cysteine. O-Phospho-L-serine + Hydrogen sulfide <=> L-Cysteine + Orthophosphate (R07274, EC 2.5.1.47). Catalysed by cysteine synthase: BI350_00750, BI350_08310.
  L-Methionine S-oxide => L-Methionine. L-Methionine + Thioredoxin disulfide + H2O <=> L-Methionine S-oxide + Thioredoxin (R02025, EC 1.8.4.14). Catalysed by L-methionine (R)-S-oxide reductase: BI350_06425.
  (2R)-3-Sulfolactate <=> 3-Sulfopyruvate. (2R)-3-Sulfolactate + NAD+ <=> 3-Sulfopyruvate + NADH + H+ (R07136, EC 1.1.1.37). Catalysed by malate dehydrogenase: BI350_06580.

Modules complete in this genome
  Cysteine biosynthesis, serine => cysteine (M00021)
